Purine catabolism in Reyranella massiliensis 521
Subsystem of AGORA2 Reyranella massiliensis 521, a genome-scale metabolic model of Reyranella massiliensis 521, version 2.01. It holds 10 reactions and 19 genes.

- 5-amino-1-(5-phospho-D-ribosyl)imidazole-4-carboxylate + H+ => 5-amino-1-(5-phospho-D-ribosyl)imidazole + CO2 in the cytosol. 5aizc decarboxylase (EC 4.1.1.21), encoded by (BN60_RS13380 and BN60_RS13375) or BN60_RS13380 or BN60_RS13375.
- Adenosine + H2O + H+ => Inosine + Ammonium in the cytosol. Adenosine Deaminase (EC 3.5.4.4), encoded by BN60_RS23825 or BN60_RS21345.
- Inosine + phosphate <=> Hypoxanthine + alpha-D-Ribose 1-phosphate in the cytosol. Purine-Nucleoside Phosphorylase (Inosine) (EC 2.4.2.1, 2.4.2.15), encoded by BN60_RS21360.
- Deoxyinosine + phosphate <=> 2-Deoxy-D-ribose 1-phosphate + Hypoxanthine in the cytosol. Purine-Nucleoside Phosphorylase (Deoxyinosine) (EC 2.4.2.1, 2.4.2.4), encoded by BN60_RS21360.
- 2-deoxyadenosine + phosphate <=> 2-Deoxy-D-ribose 1-phosphate + Adenine in the cytosol. Purine-Nucleoside Phosphorylase (Deoxyadenosine) (EC 2.4.2.1), encoded by BN60_RS21360.
- Deoxyguanosine + phosphate <=> 2-Deoxy-D-ribose 1-phosphate + Guanine in the cytosol. Purine-Nucleoside Phosphorylase (Deoxyguanosine) (EC 2.4.2.1, 2.4.2.4), encoded by BN60_RS21360.
- Guanine + H2O + H+ => Ammonium + Xanthine in the cytosol. Guanine Deaminase (EC 3.5.4.3), encoded by BN60_RS26740 or BN60_RS16025.
- Diphosphate + Xanthosine 5-phosphate <=> 5-Phospho-alpha-D-ribose 1-diphosphate + Xanthine in the cytosol. Xanthine phosphoribosyltransferase, reversible (EC 2.4.2.22, 2.4.2.8), encoded by BN60_RS15065 or BN60_RS02410.
- H2O + NAD+ + Xanthine => H+ + NADH + Urate in the cytosol. Xanthine:NAD+ Oxidoreductase (EC 1.17.1.4), encoded by BN60_RS24355 or ((BN60_RS26860 or BN60_RS27140 or BN60_RS13985 or BN60_RS10425) and (BN60_RS27135 or BN60_RS10415 or BN60_RS26855 or BN60_RS13980) and (BN60_RS26860 or BN60_RS10420 or BN60_RS27135 or BN60_RS13985)).
- Guanosine + phosphate <=> Guanine + alpha-D-Ribose 1-phosphate in the cytosol. Purine-Nucleoside Phosphorylase (Guanosine) (EC 2.4.2.1, 2.4.2.15), encoded by BN60_RS21360.